beta-Alanine metabolism - Azospirillum oryzae
KEGG pathway aoz00410
Organism: Azospirillum oryzae (Prokaryotes > Bacteria > Alphaproteobacteria > Azospirillum)
Genes are placed on KEGG's reference pathway by orthology. The organism may not use every step.
Only part of this genome's gene assignments is listed here.
Class: Metabolism > Metabolism of other amino acids

[Pyrimidine degradation, uracil => beta-alanine, thymine => 3-aminoisobutanoate (module M00046, complete in this genome)]
(1) Uracil <=> 5,6-Dihydrouracil. 5,6-Dihydrouracil + NAD+ <=> Uracil + NADH + H+ (R00977, EC 1.3.1.1). Catalysed by dihydropyrimidine dehydrogenase (NAD+) subunit PreT: HUE56_07130; dihydropyrimidine dehydrogenase (NAD+) subunit PreA: preA (HUE56_07125).
(2) 5,6-Dihydrouracil <=> 3-Ureidopropionate. 5,6-Dihydrouracil + H2O <=> 3-Ureidopropionate (R02269, EC 3.5.2.2). Catalysed by dihydropyrimidinase: hydA (HUE56_07110).
(3) 3-Ureidopropionate <=> beta-Alanine. 3-Ureidopropionate + H2O <=> beta-Alanine + CO2 + Ammonia (R00905, EC 3.5.1.6). Catalysed by beta-ureidopropionase / N-carbamoyl-L-amino-acid hydrolase: HUE56_07120.
(4) New starting compound: Thymine => (R)-5,6-Dihydrothymine. (R)-5,6-Dihydrothymine + NAD+ <=> Thymine + NADH + H+ (R11026, EC 1.3.1.1). Catalysed by dihydropyrimidine dehydrogenase (NAD+) subunit PreT: HUE56_07130; dihydropyrimidine dehydrogenase (NAD+) subunit PreA: preA.
(5) (R)-5,6-Dihydrothymine => (R)-3-Ureidoisobutyrate. (R)-5,6-Dihydrothymine + H2O <=> (R)-3-Ureidoisobutyrate (R03055, EC 3.5.2.2). Catalysed by dihydropyrimidinase: hydA.
(6) (R)-3-Ureidoisobutyrate => (R)-3-Amino-2-methylpropanoate. (R)-3-Ureidoisobutyrate + H2O <=> (R)-3-Amino-2-methylpropanoate + CO2 + Ammonia (R04666, EC 3.5.1.6). Catalysed by beta-ureidopropionase / N-carbamoyl-L-amino-acid hydrolase: HUE56_07120.

[Further reactions]
Propanoyl-CoA <=> Propenoyl-CoA. Electron-transferring flavoprotein + Propanoyl-CoA <=> Reduced electron-transferring flavoprotein + Propenoyl-CoA (R04432, EC 1.3.8.1). Catalysed by butyryl-CoA dehydrogenase: HUE56_26085, HUE56_26865.
Propenoyl-CoA <=> 3-Hydroxypropionyl-CoA. 3-Hydroxypropionyl-CoA <=> Propenoyl-CoA + H2O (R03045, EC 4.2.1.17). Catalysed by enoyl-CoA hydratase: HUE56_09420.
3-Oxopropanoate => Acetyl-CoA. 3-Oxopropanoate + CoA + NAD+ <=> Acetyl-CoA + CO2 + NADH + H+ (R00705, EC 1.2.1.18, 1.2.1.27). Catalysed by malonate-semialdehyde dehydrogenase (acetylating) / methylmalonate-semialdehyde dehydrogenase: HUE56_02160, HUE56_06145.
3-Oxopropanoate => Acetyl-CoA. 3-Oxopropanoate + CoA + NADP+ <=> Acetyl-CoA + CO2 + NADPH + H+ (R00706, EC 1.2.1.18). Catalysed by malonate-semialdehyde dehydrogenase (acetylating) / methylmalonate-semialdehyde dehydrogenase: HUE56_02160, HUE56_06145.
3-Oxopropanoate <=> beta-Alanine. L-Alanine + 3-Oxopropanoate <=> Pyruvate + beta-Alanine (R00907, EC 2.6.1.18). Catalysed by beta-alanine--pyruvate transaminase: HUE56_02165.
beta-Alanine <=> 3-Oxopropanoate. beta-Alanine + 2-Oxoglutarate <=> 3-Oxopropanoate + L-Glutamate (R00908, EC 2.6.1.19). Catalysed by 4-aminobutyrate aminotransferase / (S)-3-amino-2-methylpropionate transaminase / 5-aminovalerate transaminase: gabT (HUE56_01355).
beta-Alanine => Pantothenate. ATP + (R)-Pantoate + beta-Alanine <=> AMP + Diphosphate + Pantothenate (R02473, EC 6.3.2.1). Catalysed by pantoate--beta-alanine ligase: HUE56_27165.
L-Aspartate => beta-Alanine. L-Aspartate <=> beta-Alanine + CO2 (R00489, EC 4.1.1.11). Catalysed by aspartate 1-decarboxylase: HUE56_27780.
Malonyl-CoA => Acetyl-CoA. Malonyl-CoA <=> Acetyl-CoA + CO2 (R00233, EC 4.1.1.9). Catalysed by malonyl-CoA decarboxylase: HUE56_14875.
3-Aminopropanal => beta-Alanine. 3-Aminopropanal + NAD+ + H2O <=> beta-Alanine + NADH + H+ (R00904, EC 1.2.1.3). Catalysed by aldehyde dehydrogenase (NAD+): HUE56_02245, HUE56_23330.
4-Aminobutyraldehyde => 4-Aminobutanoate. 4-Aminobutyraldehyde + NAD+ + H2O <=> 4-Aminobutanoate + NADH + H+ (R02549, EC 1.2.1.3). Catalysed by aldehyde dehydrogenase (NAD+): HUE56_02245, HUE56_23330.

[Modules complete in this genome]
Pyrimidine degradation, uracil => beta-alanine, thymine => 3-aminoisobutanoate (M00046)
